A KEGG organism pathway
Organism: Kosakonia cowanii (Prokaryotes > Bacteria > Enterobacteria > Kosakonia)
Projected from a reference pathway through KEGG orthologs, so not all of it need apply to this organism.

## Genes
  BWI95_00520: ribonuclease III [K03685; EC 3.1.26.3]
  BWI95_03420: oligoribonuclease [K13288; EC 3.1.-.-]

This pathway is Ribosome biogenesis in eukaryotes - Kosakonia cowanii.
KEGG pathway kco03008
Class: Genetic Information Processing > Translation

Ribosomes are the cellular factories responsible for making proteins. In eukaryotes, ribosome biogenesis involves the production and correct assembly of four rRNAs and about 80 ribosomal proteins. It requires hundreds of factors not present in the mature particle. In the absence of these proteins, ribosome biogenesis is stalled and cell growth is terminated even under optimal growth conditions. The primary pre-rRNA transcript is assembled into the 90S pre-ribosome, which contains both 40S and 60S assembly factors. Within this complex, the pre-rRNA is cleaved. pre-60S ribosomes are subjected to several sequential processing steps in the nucleoplasm involving numerous assembly intermediates before it is exported to the cytoplasm and matured into the 60S ribosomal subunit. The pre-40S ribosome is matured to the small ribosomal subunit in the cytoplasm by cleavage.
